Protein lipoylation via endogenous pathway in Shimia gijangensis

Class: Protein modification. Proteins placed by automatic annotation (unreviewed entries).

Sub-pathway: protein N(6)-(lipoyl)lysine from octanoyl-[acyl-carrier-protein]
Step 1 of 2: lipoyl(octanoyl) transferase (EC 2.3.1.181). Genes: lipB (SAMN05444000_104230, A0A1M6G1T0)
  octanoyl-[ACP] + L-lysyl-[protein] = N(6)-octanoyl-L-lysyl-[protein] + holo-[ACP] + H(+) [RHEA:17665]
Step 2 of 2: lipoyl synthase (EC 2.8.1.8). Genes: lipA (SAMN05444000_106118, A0A1M6HQI5)
  [[Fe-S] cluster scaffold protein carrying a second [4Fe-4S](2+) cluster] + N(6)-octanoyl-L-lysyl-[protein] + 2 oxidized [2Fe-2S]-[ferredoxin] + 2 S-adenosyl-L-methionine + 4 H(+) = [[Fe-S] cluster scaffold protein] + N(6)-[(R)-dihydrolipoyl]-L-lysyl-[protein] + 4 Fe(3+) + 2 hydrogen sulfide + 2 5'-deoxyadenosine + 2 L-methionine + 2 reduced [2Fe-2S]-[ferredoxin] [RHEA:16585]
